# Protein modification > dephosphorylation > aspartate-based protein phosphatase superfamily > FCP phosphatase families > subcluster H/CPL phosphatase

Organism: Cyanidioschyzon merolae
Source: MapMan bin assignment (Mercator4 X4, Ensembl Plants 39)

Genes assigned to this bin (1):
- CYME_CMP176C (similar to TFIIF interacting component of CTD phosphatase Fcp1p)

Identifier: 18.10.3.1.4
Parent bin: Protein modification > dephosphorylation > aspartate-based protein phosphatase superfamily > FCP phosphatase families
